MapMan bin: RNA processing > organelle machinery > RNA modification > C-to-U RNA editing > RNA editing factor (ORRM)
Species: Cenchrus purpureus
Database: MapMan bin assignment (PLAZA 5.0)
Identifier: 16.11.3.3.2
Parent bin: RNA processing > organelle machinery > RNA modification > C-to-U RNA editing

Genes assigned to this bin (12):
- GWHGAORA008804
- GWHGAORA013225
- GWHGAORA013248
- GWHGAORA013709
- GWHGAORA013729
- GWHGAORA023890
- GWHGAORA025148
- GWHGAORA030464
- GWHGAORA035296
- GWHGAORA035761
- GWHGAORA049475
- GWHGAORA060614
